# Glycolysis / Gluconeogenesis - Teichococcus cervicalis
KEGG pathway rcv00010
Organism: Teichococcus cervicalis (Prokaryotes > Bacteria > Alphaproteobacteria > Roseomonas)
Derived from the reference map by orthology, which does not show that the pathway is active here.
Class: Metabolism > Carbohydrate metabolism

## Glycolysis (Embden-Meyerhof pathway), glucose => pyruvate (module M00001, complete in this genome)
1. alpha-D-Glucose => alpha-D-Glucose 6-phosphate. ATP + alpha-D-Glucose <=> ADP + alpha-D-Glucose 6-phosphate (R01786, EC 2.7.1.2). Catalysed by glucokinase: glk (PFY06_18330).
2. alpha-D-Glucose 6-phosphate <=> D-Fructose 6-phosphate (R13199, EC 5.3.1.9). Catalysed by glucose-6-phosphate isomerase: pgi (PFY06_03460).
3. D-Fructose 6-phosphate => D-Fructose 1,6-bisphosphate. ATP + D-Fructose 6-phosphate <=> ADP + D-Fructose 1,6-bisphosphate (R00756, EC 2.7.1.11). Catalysed by 6-phosphofructokinase 2: PFY06_20985.
4. D-Fructose 1,6-bisphosphate <=> Glycerone phosphate + D-Glyceraldehyde 3-phosphate (R01068, EC 4.1.2.13). Catalysed by fructose-bisphosphate aldolase, class I: PFY06_11820.
5. Glycerone phosphate <=> D-Glyceraldehyde 3-phosphate. D-Glyceraldehyde 3-phosphate <=> Glycerone phosphate (R01015, EC 5.3.1.1). Catalysed by triosephosphate isomerase (TIM): tpiA (PFY06_09120).
6. D-Glyceraldehyde 3-phosphate <=> 3-Phospho-D-glyceroyl phosphate. D-Glyceraldehyde 3-phosphate + Orthophosphate + NAD+ <=> 3-Phospho-D-glyceroyl phosphate + NADH + H+ (R01061, EC 1.2.1.12). Catalysed by glyceraldehyde 3-phosphate dehydrogenase (phosphorylating): gap (PFY06_09390).
7. 3-Phospho-D-glyceroyl phosphate <=> 3-Phospho-D-glycerate. ATP + 3-Phospho-D-glycerate <=> ADP + 3-Phospho-D-glyceroyl phosphate (R01512, EC 2.7.2.3). Catalysed by phosphoglycerate kinase: PFY06_09385.
8. 3-Phospho-D-glycerate <=> 2-Phospho-D-glycerate. 2-Phospho-D-glycerate <=> 3-Phospho-D-glycerate (R01518, EC 5.4.2.12). Catalysed by 2,3-bisphosphoglycerate-independent phosphoglycerate mutase: gpmI (PFY06_05390).
9. 2-Phospho-D-glycerate <=> Phosphoenolpyruvate. 2-Phospho-D-glycerate <=> Phosphoenolpyruvate + H2O (R00658, EC 4.2.1.11). Catalysed by enolase 1/2/3: eno (PFY06_06890).
10. Phosphoenolpyruvate => Pyruvate. ATP + Pyruvate <=> ADP + Phosphoenolpyruvate (R00200, EC 2.7.1.40). Catalysed by pyruvate kinase: pyk (PFY06_08685).

## Gluconeogenesis, oxaloacetate => fructose-6P (module M00003, complete in this genome)
1. Oxaloacetate => Phosphoenolpyruvate. ATP + Oxaloacetate <=> ADP + Phosphoenolpyruvate + CO2 (R00341, EC 4.1.1.49). Catalysed by phosphoenolpyruvate carboxykinase (ATP): PFY06_00415.
2. Phosphoenolpyruvate <=> 2-Phospho-D-glycerate. Reaction R00658 (eno), as in step 9 of module M00001.
3. 2-Phospho-D-glycerate <=> 3-Phospho-D-glycerate. Reaction R01518 (gpmI), as in step 8 of module M00001.
4. 3-Phospho-D-glycerate <=> 3-Phospho-D-glyceroyl phosphate. Reaction R01512 (PFY06_09385), as in step 7 of module M00001.
5. 3-Phospho-D-glyceroyl phosphate <=> D-Glyceraldehyde 3-phosphate. Reaction R01061 (gap), as in step 6 of module M00001.
6. D-Glyceraldehyde 3-phosphate <=> Glycerone phosphate. Reaction R01015 (tpiA), as in step 5 of module M00001.
7. Glycerone phosphate + D-Glyceraldehyde 3-phosphate <=> D-Fructose 1,6-bisphosphate. Reaction R01068 (PFY06_11820), as in step 4 of module M00001.
8. D-Fructose 1,6-bisphosphate => D-Fructose 6-phosphate. D-Fructose 1,6-bisphosphate + H2O <=> D-Fructose 6-phosphate + Orthophosphate (R00762, EC 3.1.3.11). Catalysed by fructose-1,6-bisphosphatase II / sedoheptulose-1,7-bisphosphatase: glpX (PFY06_07325).

## Pyruvate oxidation, pyruvate => acetyl-CoA (module M00307, complete in this genome)
1. Pyruvate + Thiamin diphosphate => 2-(alpha-Hydroxyethyl)thiamine diphosphate. Pyruvate + Thiamin diphosphate <=> 2-(alpha-Hydroxyethyl)thiamine diphosphate + CO2 (R00014, EC 1.2.4.1). Catalysed by pyruvate dehydrogenase E1 component subunit alpha: pdhA (PFY06_09175); pyruvate dehydrogenase E1 component subunit beta: PFY06_09170; pyruvate dehydrogenase E1 component: PFY06_12645.
2. 2-(alpha-Hydroxyethyl)thiamine diphosphate + Enzyme N6-(lipoyl)lysine <=> [Dihydrolipoyllysine-residue acetyltransferase] S-acetyldihydrolipoyllysine + Thiamin diphosphate (R03270, EC 1.2.4.1). Catalysed by pyruvate dehydrogenase E1 component subunit alpha: pdhA; pyruvate dehydrogenase E1 component subunit beta: PFY06_09170; pyruvate dehydrogenase E1 component: PFY06_12645.
3. [Dihydrolipoyllysine-residue acetyltransferase] S-acetyldihydrolipoyllysine <=> Acetyl-CoA + Enzyme N6-(dihydrolipoyl)lysine. Acetyl-CoA + Enzyme N6-(dihydrolipoyl)lysine <=> CoA + [Dihydrolipoyllysine-residue acetyltransferase] S-acetyldihydrolipoyllysine (R02569, EC 2.3.1.12). Catalysed by pyruvate dehydrogenase E2 component (dihydrolipoyllysine-residue acetyltransferase): PFY06_09165.
  Alternative to steps 1-3: Pyruvate => Acetyl-CoA. Pyruvate + CoA + NAD+ <=> Acetyl-CoA + CO2 + NADH + H+ (R00209, EC 1.2.1.104). Catalysed by pyruvate dehydrogenase E1 component subunit alpha: pdhA; pyruvate dehydrogenase E1 component subunit beta: PFY06_09170; pyruvate dehydrogenase E1 component: PFY06_12645; dihydrolipoyl dehydrogenase: lpdA (PFY06_05265), lpdA (PFY06_09155); pyruvate dehydrogenase E2 component (dihydrolipoyllysine-residue acetyltransferase): PFY06_09165.
4. Enzyme N6-(dihydrolipoyl)lysine <=> Enzyme N6-(lipoyl)lysine. Enzyme N6-(dihydrolipoyl)lysine + NAD+ <=> Enzyme N6-(lipoyl)lysine + NADH + H+ (R07618, EC 1.8.1.4). Catalysed by dihydrolipoyl dehydrogenase: lpdA.

## Further reactions
  beta-D-Glucose => beta-D-Glucose 6-phosphate. ATP + beta-D-Glucose <=> ADP + beta-D-Glucose 6-phosphate (R01600, EC 2.7.1.2). Catalysed by glucokinase: glk.
  alpha-D-Glucose 6-phosphate <=> beta-D-Glucose 6-phosphate (R02739, EC 5.3.1.9). Catalysed by glucose-6-phosphate isomerase: pgi.
  alpha-D-Glucose 6-phosphate <=> beta-D-Fructose 6-phosphate (R02740, EC 5.3.1.9). Catalysed by glucose-6-phosphate isomerase: pgi.
  Pyruvate <=> Phosphoenolpyruvate. ATP + Pyruvate + Orthophosphate <=> AMP + Phosphoenolpyruvate + Diphosphate (R00206, EC 2.7.9.1). Catalysed by pyruvate, orthophosphate dikinase: ppdK (PFY06_03600).
  Acetyl-CoA => Acetate. ATP + Acetate + CoA <=> ADP + Acetyl-CoA + Orthophosphate (R00229, EC 6.2.1.13). Catalysed by acetate---CoA ligase (ADP-forming): PFY06_16510, PFY06_18725.
  Acetate => Acetyl-CoA. ATP + Acetate + CoA <=> AMP + Diphosphate + Acetyl-CoA (R00235, EC 6.2.1.1). Catalysed by acetyl-CoA synthetase: acs (PFY06_01035).
  Acetaldehyde <=> Acetate. Acetaldehyde + NAD+ + H2O <=> Acetate + NADH + H+ (R00710, EC 1.2.1.3). Catalysed by aldehyde dehydrogenase (NAD+): PFY06_06960, PFY06_12025, PFY06_21380.
  (S)-Lactate <=> Pyruvate. (S)-Lactate + NAD+ <=> Pyruvate + NADH + H+ (R00703, EC 1.1.1.27). Catalysed by L-lactate dehydrogenase: PFY06_00270.
  Ethanol <=> Acetaldehyde. Ethanol + NAD+ <=> Acetaldehyde + NADH + H+ (R00754, EC 1.1.1.1). Catalysed by alcohol dehydrogenase: PFY06_08915; S-(hydroxymethyl)glutathione dehydrogenase / alcohol dehydrogenase: PFY06_03555.

## Modules complete in this genome
  Glycolysis, core module involving three-carbon compounds (M00002)
  Gluconeogenesis, oxaloacetate => fructose-6P (M00003)
  Glycolysis (Embden-Meyerhof pathway), glucose => pyruvate (M00001)
  Pyruvate oxidation, pyruvate => acetyl-CoA (M00307)
